# Glycolysis / Gluconeogenesis - Mesorhizobium amorphae
KEGG pathway mamo00010
Organism: Mesorhizobium amorphae (Prokaryotes > Bacteria > Alphaproteobacteria > Mesorhizobium)
The steps and any description are KEGG's general ones. This genome's genes are matched to them by orthology.
Class: Metabolism > Carbohydrate metabolism

Glycolysis is the process of converting glucose into pyruvate and generating small amounts of ATP (energy) and NADH (reducing power). It is a central pathway that produces important precursor metabolites: six-carbon compounds of glucose-6P and fructose-6P and three-carbon compounds of glycerone-P, glyceraldehyde-3P, glycerate-3P, phosphoenolpyruvate, and pyruvate. Acetyl-CoA, another important precursor metabolite, is produced by oxidative decarboxylation of pyruvate. When the enzyme genes of this pathway are examined in completely sequenced genomes, the reaction steps of three-carbon compounds from glycerone-P to pyruvate form a conserved core module, which is found in almost all organisms and which sometimes contains operon structures in bacterial genomes. Gluconeogenesis is a synthesis pathway of glucose from noncarbohydrate precursors. It is essentially a reversal of glycolysis with minor variations of alternative paths.

Glycolysis (Embden-Meyerhof pathway), glucose => pyruvate (module M00001, complete in this genome)
1) alpha-D-Glucose => alpha-D-Glucose 6-phosphate. ATP + alpha-D-Glucose <=> ADP + alpha-D-Glucose 6-phosphate (R01786, EC 2.7.1.2). Catalysed by glucokinase: A6B35_04025; glucokinase: A6B35_10710. Alternatively: Polyphosphate + alpha-D-Glucose <=> Polyphosphate + alpha-D-Glucose 6-phosphate (R02189, EC 2.7.1.63). Catalysed by polyphosphate glucokinase: A6B35_02970.
2) alpha-D-Glucose 6-phosphate <=> D-Fructose 6-phosphate (R13199, EC 5.3.1.9). Catalysed by glucose-6-phosphate isomerase: A6B35_07065.
3) D-Fructose 6-phosphate => D-Fructose 1,6-bisphosphate. ATP + D-Fructose 6-phosphate <=> ADP + D-Fructose 1,6-bisphosphate (R00756, EC 2.7.1.11). Catalysed by ATP-dependent phosphofructokinase / diphosphate-dependent phosphofructokinase: A6B35_06005.
4) D-Fructose 1,6-bisphosphate <=> Glycerone phosphate + D-Glyceraldehyde 3-phosphate (R01068, EC 4.1.2.13). Catalysed by fructose-bisphosphate aldolase, class I: A6B35_01445; fructose-bisphosphate aldolase, class II: A6B35_10945; fructose-bisphosphate aldolase, class I: A6B35_10765.
5) Glycerone phosphate <=> D-Glyceraldehyde 3-phosphate. D-Glyceraldehyde 3-phosphate <=> Glycerone phosphate (R01015, EC 5.3.1.1). Catalysed by triosephosphate isomerase (TIM): A6B35_18890.
6) D-Glyceraldehyde 3-phosphate <=> 3-Phospho-D-glyceroyl phosphate. D-Glyceraldehyde 3-phosphate + Orthophosphate + NAD+ <=> 3-Phospho-D-glyceroyl phosphate + NADH + H+ (R01061, EC 1.2.1.12). Catalysed by glyceraldehyde 3-phosphate dehydrogenase (phosphorylating): gapA (A6B35_01430).
7) 3-Phospho-D-glyceroyl phosphate <=> 3-Phospho-D-glycerate. ATP + 3-Phospho-D-glycerate <=> ADP + 3-Phospho-D-glyceroyl phosphate (R01512, EC 2.7.2.3). Catalysed by phosphoglycerate kinase: pgk (A6B35_01440).
8) 3-Phospho-D-glycerate <=> 2-Phospho-D-glycerate. 2-Phospho-D-glycerate <=> 3-Phospho-D-glycerate (R01518, EC 5.4.2.11). Catalysed by 2,3-bisphosphoglycerate-dependent phosphoglycerate mutase: A6B35_04010.
9) 2-Phospho-D-glycerate <=> Phosphoenolpyruvate. 2-Phospho-D-glycerate <=> Phosphoenolpyruvate + H2O (R00658, EC 4.2.1.11). Catalysed by enolase 1/2/3: eno (A6B35_19515).
10) Phosphoenolpyruvate => Pyruvate. ATP + Pyruvate <=> ADP + Phosphoenolpyruvate (R00200, EC 2.7.1.40). Catalysed by pyruvate kinase: A6B35_01650.

Gluconeogenesis, oxaloacetate => fructose-6P (module M00003, complete in this genome)
1) Oxaloacetate => Phosphoenolpyruvate. ATP + Oxaloacetate <=> ADP + Phosphoenolpyruvate + CO2 (R00341, EC 4.1.1.49). Catalysed by phosphoenolpyruvate carboxykinase (ATP): A6B35_04980.
2) Phosphoenolpyruvate <=> 2-Phospho-D-glycerate. Reaction R00658 (eno), as in step 9 of module M00001.
3) 2-Phospho-D-glycerate <=> 3-Phospho-D-glycerate. Reaction R01518 (A6B35_04010), as in step 8 of module M00001.
4) 3-Phospho-D-glycerate <=> 3-Phospho-D-glyceroyl phosphate. Reaction R01512 (pgk), as in step 7 of module M00001.
5) 3-Phospho-D-glyceroyl phosphate <=> D-Glyceraldehyde 3-phosphate. Reaction R01061 (gapA), as in step 6 of module M00001.
6) D-Glyceraldehyde 3-phosphate <=> Glycerone phosphate. Reaction R01015 (A6B35_18890), as in step 5 of module M00001.
7) Glycerone phosphate + D-Glyceraldehyde 3-phosphate <=> D-Fructose 1,6-bisphosphate. Reaction R01068 (A6B35_01445, A6B35_10945, A6B35_10765), as in step 4 of module M00001.
8) D-Fructose 1,6-bisphosphate => D-Fructose 6-phosphate. D-Fructose 1,6-bisphosphate + H2O <=> D-Fructose 6-phosphate + Orthophosphate (R00762, EC 3.1.3.11). Catalysed by fructose-1,6-bisphosphatase II / sedoheptulose-1,7-bisphosphatase: glpX (A6B35_20900).

Pyruvate oxidation, pyruvate => acetyl-CoA (module M00307, complete in this genome)
1) Pyruvate + Thiamin diphosphate => 2-(alpha-Hydroxyethyl)thiamine diphosphate. Pyruvate + Thiamin diphosphate <=> 2-(alpha-Hydroxyethyl)thiamine diphosphate + CO2 (R00014, EC 1.2.4.1). Catalysed by pyruvate dehydrogenase E1 component subunit alpha: A6B35_19505; pyruvate dehydrogenase E1 component subunit beta: A6B35_19500; pyruvate dehydrogenase E1 component: A6B35_32480.
2) 2-(alpha-Hydroxyethyl)thiamine diphosphate + Enzyme N6-(lipoyl)lysine <=> [Dihydrolipoyllysine-residue acetyltransferase] S-acetyldihydrolipoyllysine + Thiamin diphosphate (R03270, EC 1.2.4.1). Catalysed by pyruvate dehydrogenase E1 component subunit alpha: A6B35_19505; pyruvate dehydrogenase E1 component subunit beta: A6B35_19500; pyruvate dehydrogenase E1 component: A6B35_32480.
3) [Dihydrolipoyllysine-residue acetyltransferase] S-acetyldihydrolipoyllysine <=> Acetyl-CoA + Enzyme N6-(dihydrolipoyl)lysine. Acetyl-CoA + Enzyme N6-(dihydrolipoyl)lysine <=> CoA + [Dihydrolipoyllysine-residue acetyltransferase] S-acetyldihydrolipoyllysine (R02569, EC 2.3.1.12). Catalysed by pyruvate dehydrogenase E2 component (dihydrolipoyllysine-residue acetyltransferase): A6B35_10385, A6B35_19495.
  Alternative to steps 1-3: Pyruvate => Acetyl-CoA. Pyruvate + CoA + NAD+ <=> Acetyl-CoA + CO2 + NADH + H+ (R00209, EC 1.2.1.104). Catalysed by pyruvate dehydrogenase E1 component subunit alpha: A6B35_19505; pyruvate dehydrogenase E1 component subunit beta: A6B35_19500; pyruvate dehydrogenase E1 component: A6B35_32480; dihydrolipoyl dehydrogenase: A6B35_03260, A6B35_03780, A6B35_19480; pyruvate dehydrogenase E2 component (dihydrolipoyllysine-residue acetyltransferase): A6B35_10385, A6B35_19495.
4) Enzyme N6-(dihydrolipoyl)lysine <=> Enzyme N6-(lipoyl)lysine. Enzyme N6-(dihydrolipoyl)lysine + NAD+ <=> Enzyme N6-(lipoyl)lysine + NADH + H+ (R07618, EC 1.8.1.4). Catalysed by dihydrolipoyl dehydrogenase: A6B35_03260, A6B35_03780, A6B35_19480.

Further reactions
  alpha-D-Glucose <=> beta-D-Glucose (R01602, EC 5.1.3.3). Catalysed by aldose 1-epimerase: A6B35_21525.
  beta-D-Glucose => beta-D-Glucose 6-phosphate. ATP + beta-D-Glucose <=> ADP + beta-D-Glucose 6-phosphate (R01600, EC 2.7.1.2). Catalysed by glucokinase: A6B35_04025; glucokinase: A6B35_10710.
  beta-D-Glucose => beta-D-Glucose 6-phosphate. Polyphosphate + beta-D-Glucose <=> Polyphosphate + beta-D-Glucose 6-phosphate (R02187, EC 2.7.1.63). Catalysed by polyphosphate glucokinase: A6B35_02970.
  alpha-D-Glucose 6-phosphate <=> beta-D-Glucose 6-phosphate (R02739, EC 5.3.1.9). Catalysed by glucose-6-phosphate isomerase: A6B35_07065.
  alpha-D-Glucose 6-phosphate <=> beta-D-Fructose 6-phosphate (R02740, EC 5.3.1.9). Catalysed by glucose-6-phosphate isomerase: A6B35_07065.
  D-Fructose 6-phosphate <=> D-Fructose 1,6-bisphosphate. Diphosphate + D-Fructose 6-phosphate <=> Orthophosphate + D-Fructose 1,6-bisphosphate (R00764, EC 2.7.1.90). Catalysed by ATP-dependent phosphofructokinase / diphosphate-dependent phosphofructokinase: A6B35_06005.
  Pyruvate <=> Phosphoenolpyruvate. ATP + Pyruvate + Orthophosphate <=> AMP + Phosphoenolpyruvate + Diphosphate (R00206, EC 2.7.9.1). Catalysed by pyruvate, orthophosphate dikinase: A6B35_12005.
  Acetyl-CoA => Acetate. ATP + Acetate + CoA <=> ADP + Acetyl-CoA + Orthophosphate (R00229, EC 6.2.1.13). Catalysed by acetate---CoA ligase (ADP-forming): A6B35_33250, A6B35_33510, A6B35_33570.
  Acetate => Acetyl-CoA. ATP + Acetate + CoA <=> AMP + Diphosphate + Acetyl-CoA (R00235, EC 6.2.1.1). Catalysed by acetyl-CoA synthetase: A6B35_02560, A6B35_14125.
  Acetaldehyde <=> Acetate. Acetaldehyde + NAD+ + H2O <=> Acetate + NADH + H+ (R00710, EC 1.2.1.3). Catalysed by aldehyde dehydrogenase (NAD+): A6B35_06190, A6B35_10605, A6B35_11355, A6B35_16790, A6B35_24905.
  Acetaldehyde <=> Acetate. Acetaldehyde + NADP+ + H2O <=> Acetate + NADPH + H+ (R00711, EC 1.2.1.-). Catalysed by aldehyde dehydrogenase: A6B35_24600.
  Ethanol <=> Acetaldehyde. Ethanol + NAD+ <=> Acetaldehyde + NADH + H+ (R00754, EC 1.1.1.1). Catalysed by alcohol dehydrogenase: A6B35_21400; S-(hydroxymethyl)glutathione dehydrogenase / alcohol dehydrogenase: A6B35_25030, A6B35_20705, A6B35_29705; alcohol dehydrogenase, propanol-preferring: A6B35_08365.
  D-Glucose 1-phosphate <=> alpha-D-Glucose 6-phosphate (R00959, EC 5.4.2.2). Catalysed by phosphoglucomutase: A6B35_12225; phosphomannomutase / phosphoglucomutase: A6B35_12315.

Modules complete in this genome
  Glycolysis, core module involving three-carbon compounds (M00002)
  Gluconeogenesis, oxaloacetate => fructose-6P (M00003)
  Glycolysis (Embden-Meyerhof pathway), glucose => pyruvate (M00001)
  Pyruvate oxidation, pyruvate => acetyl-CoA (M00307)
